Gut microbiome atlas model msp_0561: Aminobenzoate degradation
Organism: unclassified Lachnospiraceae (metagenomic species pangenome msp_0561)
4 reactions.
The model file names no subsystems; reactions are grouped by the subsystem or pathway that their identifiers have in BiGG, VMH, KEGG or MetaCyc, so a group may be only a fragment of its pathway.

reaction | equation | compartment | EC | gene rule | PMID
Benzoyl phosphate phosphohydrolase | H2O + Benzoyl phosphate → Phosphate + 2 H+ + Benzoate | cytosol | 3.6.1.7 | - | -
Nitrile aminohydrolase | 2 H2O + Cyanobenzene ⇌ NH3 + Benzoate | cytosol | 3.5.5.1 | - | -
4-Nitrophenyl phosphate phosphohydrolase | H2O + 4-Nitrophenyl phosphate → Phosphate + H+ + PNP | cytosol | 3.1.3.1, 3.1.3.2, 3.1.3.41 | - | -
NADPH:p-benzoquinone oxidoreductase | NADPH + H+ + Chinone → NADP + Quinol | cytosol | 1.6.5.6, 1.6.5.2 | - | -